Unassigned in Lachnobacterium bovis S1b
Subsystem of AGORA2 Lachnobacterium bovis S1b, a genome-scale metabolic model of Lachnobacterium bovis S1b, version 2.01. It holds 4 reactions and 4 genes.
Reactions are grouped by the subsystem they have in other AGORA2 strains.

reaction | equation | compartment | EC | gene rule | PMID
Oxaloacetate Decarboxylase | H+ + Oxaloacetate => CO2 + Pyruvate | cytoplasm | 1.1.1.38, 1.1.1.40, 4.1.1.-, 4.1.1.3 | Lachnobacterium_bovis_S1b__.RAST.CDS.888 or Lachnobacterium_bovis_S1b__.RAST.CDS.887 | -
ATP:(R)-Glycerate 3-Phosphotransferase Ec:2.7.1.31 | ATP + D-glycerate => 3-Phospho-D-glycerate + ADP + H+ | cytoplasm | 2.7.1.31 | Lachnobacterium_bovis_S1b__.RAST.CDS.1954 | -
Isocitrate:NADP+ Oxidoreductase (Decarboxylating) Ec:1.1.1.42 | Isocitrate + NADP+ <=> oxalatosuccinate(3-) + H+ + NADPH | cytoplasm | 1.1.1.42 | Lachnobacterium_bovis_S1b__.RAST.CDS.976 | -
Oxalosuccinate:NADP+ Oxidoreductase (Decarboxylating) Ec:1.1.1.42 | oxalatosuccinate(3-) + H+ => 2-Oxoglutarate + CO2 | cytoplasm | 1.1.1.42 | Lachnobacterium_bovis_S1b__.RAST.CDS.976 | -

Genes: Lachnobacterium_bovis_S1b__.RAST.CDS.888, Lachnobacterium_bovis_S1b__.RAST.CDS.887, Lachnobacterium_bovis_S1b__.RAST.CDS.976, Lachnobacterium_bovis_S1b__.RAST.CDS.1954